Riboflavin biosynthesis in Reticulibacter mediterranei

Class: Cofactor biosynthesis. Proteins placed by automatic annotation (unreviewed entries).

Sub-pathway: 2-hydroxy-3-oxobutyl phosphate from D-ribulose 5-phosphate
Step 1 of 1: 3,4-dihydroxy-2-butanone-4-phosphate synthase (EC 4.1.99.12); GTP cyclohydrolase II (EC 3.5.4.25). Genes: ribBA (KSF_028510, A0A8J3IHZ5), ribA (KSF_070000, A0A8J3N3D7)
  D-ribulose 5-phosphate = (2S)-2-hydroxy-3-oxobutyl phosphate + formate + H(+) [RHEA:18457]
  GTP + 4 H2O = 2,5-diamino-6-hydroxy-4-(5-phosphoribosylamino)-pyrimidine + formate + 2 phosphate + 3 H(+) [RHEA:23704]

Sub-pathway: 5-amino-6-(D-ribitylamino)uracil from GTP
Step 2 of 4: diaminohydroxyphosphoribosylaminopyrimidine deaminase (EC 3.5.4.26); 5-amino-6-(5-phosphoribosylamino)uracil reductase (EC 1.1.1.193). Genes: ribD (KSF_028500, A0A8J3IK73)
  2,5-diamino-6-hydroxy-4-(5-phosphoribosylamino)-pyrimidine + H2O + H(+) = 5-amino-6-(5-phospho-D-ribosylamino)uracil + NH4(+) [RHEA:21868]
  5-amino-6-(5-phospho-D-ribitylamino)uracil + NADP(+) = 5-amino-6-(5-phospho-D-ribosylamino)uracil + NADPH + H(+) [RHEA:17845]

Sub-pathway: riboflavin from 2-hydroxy-3-oxobutyl phosphate and 5-amino-6-(D-ribitylamino)uracil
Step 1 of 2: 6,7-dimethyl-8-ribityllumazine synthase (EC 2.5.1.78). Genes: ribH (KSF_070010, A0A8J3N5X7)
  (2S)-2-hydroxy-3-oxobutyl phosphate + 5-amino-6-(D-ribitylamino)uracil = 6,7-dimethyl-8-(1-D-ribityl)lumazine + phosphate + 2 H2O + H(+) [RHEA:26152]

Not placed at a step:
Other members. Genes: KSF_008350 (A0A8J3MYD3)
